TRNA-queuosine biosynthesis in Avibacterium avium

Class: tRNA modification. Proteins placed by automatic annotation (unreviewed entries).

Member: preQ1 synthase (EC 1.7.1.13). Genes: queF (NCTC11297_01484, A0A379AS45)
  7-aminomethyl-7-carbaguanine + 2 NADP(+) = 7-cyano-7-carbaguanine + 2 NADPH + 3 H(+) [RHEA:13409]
Member: tRNA-guanosine(34) preQ1 transglycosylase (EC 2.4.2.29). Genes: tgt (NCTC11297_01132, A0A379ARU6)
  7-aminomethyl-7-carbaguanine + guanosine(34) in tRNA = 7-aminomethyl-7-carbaguanosine(34) in tRNA + guanine [RHEA:24104]
Member: S-adenosylmethionine:tRNA ribosyltransferase-isomerase (EC 2.4.99.17). Genes: queA (NCTC11297_01131, A0A379AR92)
  7-aminomethyl-7-carbaguanosine(34) in tRNA + S-adenosyl-L-methionine = epoxyqueuosine(34) in tRNA + adenine + L-methionine + 2 H(+) [RHEA:32155]
Member: epoxyqueuosine reductase (EC 1.17.99.6). Genes: queH (NCTC11297_02001, A0A379ATI3)
  epoxyqueuosine(34) in tRNA + AH2 = queuosine(34) in tRNA + A + H2O [RHEA:32159]
